Organism: Massilia violaceinigra. Proteins placed by automatic annotation (unreviewed entries).

Sub-pathway: 2,5-dioxopentanoate from D-glucarate
Step 2 of 2: 5-dehydro-4-deoxyglucarate dehydratase (EC 4.2.1.41). Genes: kdgD (CR152_10405, A0A2D2DIS4)
  5-dehydro-4-deoxy-D-glucarate + H(+) = 2,5-dioxopentanoate + CO2 + H2O [RHEA:24608]

Pathway: D-glucarate degradation (carbohydrate acid metabolism) in Massilia violaceinigra.
